Cell wall organisation > cutin and suberin > cuticular lipid formation > epoxidation
Zea mays, MapMan bin assignment (MapMan store resource 537)

Identifier: 21.9.1.8
Parent bin: Cell wall organisation > cutin and suberin > cuticular lipid formation
Child terms with annotated genes: Cell wall organisation > cutin and suberin > cuticular lipid formation > epoxidation > fatty acid epoxygenase (CYP77B) (1); Cell wall organisation > cutin and suberin > cuticular lipid formation > epoxidation > epoxide hydrolase (EH) (6)

Cell wall organisation > cutin and suberin > cuticular lipid formation > epoxidation > fatty acid epoxygenase (CYP77B) (1):
LOC100273592

Cell wall organisation > cutin and suberin > cuticular lipid formation > epoxidation > epoxide hydrolase (EH) (6):
LOC100191966, LOC100193450, LOC100281378, LOC100282504, LOC100283845, LOC100286370
